Organism: Malus domestica
Source: PlantRegMap (part 5 of 5)
Method: promoter scan with the factor's binding motif, no further support

Genes with the motif in their promoter, continued:
MDP0000552419, MDP0000552812, MDP0000553394, MDP0000553473, MDP0000554317, MDP0000554360, MDP0000554525, MDP0000554578, MDP0000555191, MDP0000555198, MDP0000555338, MDP0000555456, MDP0000555985, MDP0000556126, MDP0000556996, MDP0000557134, MDP0000557400, MDP0000557646, MDP0000557870, MDP0000557876, MDP0000558157, MDP0000558717, MDP0000558972, MDP0000559292, MDP0000559766,
MDP0000559950, MDP0000560571, MDP0000560645, MDP0000560705, MDP0000560943, MDP0000561040, MDP0000561059, MDP0000561062, MDP0000561267, MDP0000562093, MDP0000562305, MDP0000562620, MDP0000563592, MDP0000564334, MDP0000564427, MDP0000564884, MDP0000564897, MDP0000565238, MDP0000565402, MDP0000565846, MDP0000565880, MDP0000566327, MDP0000566365, MDP0000566648, MDP0000566902,
MDP0000567267, MDP0000568197, MDP0000568204, MDP0000568668, MDP0000568851, MDP0000568871, MDP0000569026, MDP0000569128, MDP0000569149, MDP0000569551, MDP0000569930, MDP0000569951, MDP0000570507, MDP0000570588, MDP0000570730, MDP0000571121, MDP0000571153, MDP0000571356, MDP0000571529, MDP0000571579, MDP0000572242, MDP0000572781, MDP0000572846, MDP0000572864, MDP0000573178,
MDP0000573331, MDP0000573465, MDP0000573478, MDP0000573521, MDP0000573542, MDP0000573935, MDP0000575443, MDP0000575879, MDP0000576346, MDP0000576521, MDP0000576584, MDP0000576905, MDP0000577142, MDP0000577836, MDP0000578292, MDP0000578467, MDP0000578956, MDP0000579882, MDP0000580157, MDP0000580210, MDP0000580223, MDP0000580570, MDP0000580715, MDP0000580739, MDP0000581293,
MDP0000581426, MDP0000581817, MDP0000581832, MDP0000582079, MDP0000582214, MDP0000582585, MDP0000582937, MDP0000583574, MDP0000583650, MDP0000583859, MDP0000583927, MDP0000584095, MDP0000584567, MDP0000585315, MDP0000585511, MDP0000585979, MDP0000586116, MDP0000586434, MDP0000586630, MDP0000587292, MDP0000587802, MDP0000588069, MDP0000588409, MDP0000588422, MDP0000588582,
MDP0000589319, MDP0000590110, MDP0000591257, MDP0000591767, MDP0000592879, MDP0000593150, MDP0000593502, MDP0000593675, MDP0000593790, MDP0000594281, MDP0000594724, MDP0000594765, MDP0000595295, MDP0000596320, MDP0000596661, MDP0000596814, MDP0000596998, MDP0000597767, MDP0000597927, MDP0000598637, MDP0000599388, MDP0000599637, MDP0000599685, MDP0000599805, MDP0000599993,
MDP0000600058, MDP0000600078, MDP0000600124, MDP0000600145, MDP0000600531, MDP0000600580, MDP0000600651, MDP0000601632, MDP0000602145, MDP0000602147, MDP0000602207, MDP0000602493, MDP0000602560, MDP0000602947, MDP0000603399, MDP0000604518, MDP0000604571, MDP0000604628, MDP0000604702, MDP0000604721, MDP0000604899, MDP0000605612, MDP0000605825, MDP0000605874, MDP0000606053,
MDP0000606853, MDP0000606869, MDP0000607144, MDP0000607323, MDP0000607436, MDP0000607509, MDP0000607999, MDP0000608132, MDP0000608533, MDP0000608701, MDP0000610242, MDP0000610278, MDP0000610729, MDP0000611555, MDP0000611628, MDP0000612047, MDP0000612130, MDP0000612137, MDP0000612537, MDP0000612560, MDP0000612660, MDP0000613111, MDP0000613143, MDP0000613304, MDP0000613781,
MDP0000614531, MDP0000614851, MDP0000614929, MDP0000616079, MDP0000616265, MDP0000617016, MDP0000617021, MDP0000617311, MDP0000617328, MDP0000617421, MDP0000617859, MDP0000617984, MDP0000618088, MDP0000619284, MDP0000619993, MDP0000620125, MDP0000620378, MDP0000620745, MDP0000620822, MDP0000620877, MDP0000620898, MDP0000621121, MDP0000621193, MDP0000621904, MDP0000622177,
MDP0000622392, MDP0000622611, MDP0000622786, MDP0000623034, MDP0000623269, MDP0000623330, MDP0000624364, MDP0000624367, MDP0000624766, MDP0000625459, MDP0000626065, MDP0000626142, MDP0000626149, MDP0000627355, MDP0000627768, MDP0000627820, MDP0000628093, MDP0000628303, MDP0000628470, MDP0000629109, MDP0000629440, MDP0000629486, MDP0000629683, MDP0000629768, MDP0000630323,
MDP0000630328, MDP0000630545, MDP0000631104, MDP0000631647, MDP0000631844, MDP0000632334, MDP0000632498, MDP0000632574, MDP0000632640, MDP0000632704, MDP0000633192, MDP0000633267, MDP0000633759, MDP0000634462, MDP0000635147, MDP0000635564, MDP0000635624, MDP0000636166, MDP0000636177, MDP0000636504, MDP0000636700, MDP0000637264, MDP0000637513, MDP0000637622, MDP0000637843,
MDP0000638113, MDP0000638222, MDP0000638224, MDP0000638242, MDP0000638263, MDP0000638612, MDP0000638953, MDP0000639265, MDP0000639820, MDP0000640518, MDP0000640859, MDP0000640867, MDP0000641167, MDP0000641544, MDP0000641562, MDP0000641838, MDP0000642260, MDP0000642684, MDP0000643220, MDP0000643268, MDP0000643284, MDP0000643287, MDP0000643607, MDP0000643705, MDP0000643985,
MDP0000644109, MDP0000644111, MDP0000644249, MDP0000644858, MDP0000645618, MDP0000646516, MDP0000646566, MDP0000646610, MDP0000646858, MDP0000647263, MDP0000647884, MDP0000648253, MDP0000648733, MDP0000649405, MDP0000649496, MDP0000649866, MDP0000649880, MDP0000650342, MDP0000650449, MDP0000650457, MDP0000650652, MDP0000651314, MDP0000651561, MDP0000651617, MDP0000651639,
MDP0000652631, MDP0000652891, MDP0000653471, MDP0000653472, MDP0000653902, MDP0000653931, MDP0000654033, MDP0000654223, MDP0000654455, MDP0000655909, MDP0000655948, MDP0000656112, MDP0000656568, MDP0000656642, MDP0000656794, MDP0000656929, MDP0000656987, MDP0000657055, MDP0000657132, MDP0000657507, MDP0000657852, MDP0000657966, MDP0000658191, MDP0000658711, MDP0000659459,
MDP0000659511, MDP0000661416, MDP0000661632, MDP0000661834, MDP0000661960, MDP0000662094, MDP0000662299, MDP0000662303, MDP0000662344, MDP0000662356, MDP0000662376, MDP0000662421, MDP0000662534, MDP0000662586, MDP0000662618, MDP0000662619, MDP0000662634, MDP0000662768, MDP0000662938, MDP0000662999, MDP0000663428, MDP0000663430, MDP0000663723, MDP0000664222, MDP0000664357,
MDP0000664781, MDP0000665070, MDP0000665272, MDP0000665342, MDP0000665847, MDP0000666176, MDP0000666211, MDP0000666568, MDP0000666670, MDP0000666723, MDP0000666991, MDP0000667088, MDP0000667089, MDP0000667209, MDP0000667375, MDP0000667619, MDP0000667723, MDP0000668065, MDP0000668140, MDP0000668354, MDP0000668552, MDP0000668824, MDP0000669078, MDP0000669125, MDP0000669437,
MDP0000669738, MDP0000669809, MDP0000669927, MDP0000670224, MDP0000670228, MDP0000670559, MDP0000670560, MDP0000670817, MDP0000670847, MDP0000671726, MDP0000672291, MDP0000672486, MDP0000672487, MDP0000672760, MDP0000672927, MDP0000673070, MDP0000673134, MDP0000674040, MDP0000674245, MDP0000674305, MDP0000674719, MDP0000674735, MDP0000675233, MDP0000675279, MDP0000675292,
MDP0000675452, MDP0000675548, MDP0000675711, MDP0000675739, MDP0000676216, MDP0000676610, MDP0000676644, MDP0000676720, MDP0000676744, MDP0000677220, MDP0000677448, MDP0000677634, MDP0000678279, MDP0000678891, MDP0000679370, MDP0000679678, MDP0000680017, MDP0000680057, MDP0000680059, MDP0000680156, MDP0000681002, MDP0000681168, MDP0000681569, MDP0000681768, MDP0000681963,
MDP0000682035, MDP0000682227, MDP0000682570, MDP0000682739, MDP0000682893, MDP0000683186, MDP0000683515, MDP0000683535, MDP0000683814, MDP0000683873, MDP0000684170, MDP0000684769, MDP0000685115, MDP0000685279, MDP0000685311, MDP0000685420, MDP0000685819, MDP0000686154, MDP0000686454, MDP0000686466, MDP0000686548, MDP0000686778, MDP0000687034, MDP0000687155, MDP0000687362,
MDP0000687738, MDP0000687814, MDP0000688388, MDP0000688533, MDP0000688642, MDP0000689812, MDP0000689999, MDP0000690232, MDP0000690272, MDP0000690931, MDP0000691266, MDP0000691977, MDP0000692160, MDP0000692293, MDP0000692464, MDP0000692555, MDP0000692598, MDP0000692956, MDP0000693306, MDP0000693325, MDP0000693756, MDP0000694318, MDP0000694848, MDP0000694857, MDP0000694976,
MDP0000695104, MDP0000695512, MDP0000696314, MDP0000696910, MDP0000697140, MDP0000697213, MDP0000697244, MDP0000697417, MDP0000697477, MDP0000697527, MDP0000697565, MDP0000697636, MDP0000697771, MDP0000698038, MDP0000698204, MDP0000698710, MDP0000698835, MDP0000699051, MDP0000699055, MDP0000699237, MDP0000699531, MDP0000699611, MDP0000699677, MDP0000699844, MDP0000699845,
MDP0000700037, MDP0000700154, MDP0000700245, MDP0000700548, MDP0000700875, MDP0000700880, MDP0000702078, MDP0000702352, MDP0000702717, MDP0000703817, MDP0000703990, MDP0000704348, MDP0000704356, MDP0000704996, MDP0000705032, MDP0000705110, MDP0000705244, MDP0000705510, MDP0000706043, MDP0000706155, MDP0000706379, MDP0000706467, MDP0000706530, MDP0000706741, MDP0000706980,
MDP0000707005, MDP0000707036, MDP0000707133, MDP0000707164, MDP0000707440, MDP0000707468, MDP0000707508, MDP0000707712, MDP0000707767, MDP0000707914, MDP0000707978, MDP0000709153, MDP0000709421, MDP0000709635, MDP0000709648, MDP0000709705, MDP0000710088, MDP0000710349, MDP0000710467, MDP0000710578, MDP0000711591, MDP0000711750, MDP0000711896, MDP0000711935, MDP0000712148,
MDP0000712450, MDP0000712907, MDP0000713737, MDP0000714257, MDP0000715379, MDP0000715817, MDP0000716151, MDP0000716259, MDP0000716321, MDP0000716701, MDP0000716794, MDP0000717000, MDP0000717305, MDP0000717558, MDP0000717680, MDP0000718454, MDP0000718631, MDP0000719154, MDP0000719216, MDP0000719652, MDP0000719826, MDP0000719875, MDP0000720237, MDP0000720790, MDP0000720799,
MDP0000720938, MDP0000721019, MDP0000721855, MDP0000722481, MDP0000723101, MDP0000723137, MDP0000723229, MDP0000723275, MDP0000723492, MDP0000724206, MDP0000724419, MDP0000724699, MDP0000724902, MDP0000725031, MDP0000725234, MDP0000725603, MDP0000725644, MDP0000725895, MDP0000725991, MDP0000725999, MDP0000726027, MDP0000726332, MDP0000726778, MDP0000728451, MDP0000728984,
MDP0000729050, MDP0000729114, MDP0000729319, MDP0000729349, MDP0000729404, MDP0000729514, MDP0000729532, MDP0000729750, MDP0000729751, MDP0000729863, MDP0000729901, MDP0000730224, MDP0000730881, MDP0000732025, MDP0000732133, MDP0000732207, MDP0000732246, MDP0000732599, MDP0000732713, MDP0000732807, MDP0000733379, MDP0000733468, MDP0000733524, MDP0000733595, MDP0000733703,
MDP0000734117, MDP0000734535, MDP0000734554, MDP0000734600, MDP0000734753, MDP0000735317, MDP0000735335, MDP0000735408, MDP0000735747, MDP0000736167, MDP0000736683, MDP0000737014, MDP0000737054, MDP0000737128, MDP0000737209, MDP0000737281, MDP0000737690, MDP0000737727, MDP0000737765, MDP0000738476, MDP0000738543, MDP0000738572, MDP0000738631, MDP0000738777, MDP0000739019,
MDP0000739373, MDP0000739955, MDP0000739957, MDP0000740927, MDP0000741079, MDP0000741253, MDP0000741407, MDP0000741963, MDP0000743142, MDP0000743449, MDP0000743459, MDP0000743740, MDP0000743755, MDP0000744273, MDP0000744376, MDP0000744610, MDP0000744693, MDP0000744869, MDP0000745322, MDP0000745415, MDP0000745473, MDP0000745503, MDP0000745582, MDP0000747046, MDP0000747281,
MDP0000747303, MDP0000747397, MDP0000747592, MDP0000747755, MDP0000747924, MDP0000748479, MDP0000748617, MDP0000748642, MDP0000748981, MDP0000749087, MDP0000749099, MDP0000749719, MDP0000749757, MDP0000750535, MDP0000751442, MDP0000751443, MDP0000752090, MDP0000752388, MDP0000752979, MDP0000753149, MDP0000753658, MDP0000753748, MDP0000754101, MDP0000754356, MDP0000754365,
MDP0000754524, MDP0000754682, MDP0000754989, MDP0000755424, MDP0000755512, MDP0000755796, MDP0000755899, MDP0000756354, MDP0000756398, MDP0000756448, MDP0000756709, MDP0000757090, MDP0000757379, MDP0000757436, MDP0000757615, MDP0000757638, MDP0000757883, MDP0000758112, MDP0000758778, MDP0000758855, MDP0000759185, MDP0000759336, MDP0000759530, MDP0000759591, MDP0000759646,
MDP0000760371, MDP0000760870, MDP0000761145, MDP0000761320, MDP0000761335, MDP0000761358, MDP0000761359, MDP0000761538, MDP0000761906, MDP0000762392, MDP0000762703, MDP0000762736, MDP0000762843, MDP0000763225, MDP0000763453, MDP0000763485, MDP0000763693, MDP0000763738, MDP0000763968, MDP0000764137, MDP0000764434, MDP0000764712, MDP0000764803, MDP0000764996, MDP0000765438,
MDP0000765711, MDP0000765922, MDP0000766072, MDP0000766130, MDP0000766317, MDP0000766592, MDP0000766961, MDP0000767171, MDP0000767179, MDP0000768009, MDP0000768530, MDP0000768738, MDP0000768821, MDP0000769493, MDP0000769801, MDP0000770059, MDP0000770089, MDP0000770174, MDP0000770341, MDP0000770872, MDP0000771002, MDP0000771007, MDP0000771561, MDP0000771573, MDP0000771577,
MDP0000771587, MDP0000771693, MDP0000771727, MDP0000771803, MDP0000772373, MDP0000772665, MDP0000772832, MDP0000773006, MDP0000773165, MDP0000773491, MDP0000773773, MDP0000774202, MDP0000774498, MDP0000774719, MDP0000774959, MDP0000775051, MDP0000775669, MDP0000776452, MDP0000776572, MDP0000776908, MDP0000777436, MDP0000777643, MDP0000778056, MDP0000778113, MDP0000778166,
MDP0000778327, MDP0000778465, MDP0000778477, MDP0000778798, MDP0000778925, MDP0000778974, MDP0000779067, MDP0000779091, MDP0000779358, MDP0000779376, MDP0000779572, MDP0000779733, MDP0000780079, MDP0000780459, MDP0000780622, MDP0000780947, MDP0000781078, MDP0000781778, MDP0000782166, MDP0000782251, MDP0000782661, MDP0000783034, MDP0000783234, MDP0000783325, MDP0000783818,
MDP0000784309, MDP0000784745, MDP0000784851, MDP0000784969, MDP0000785379, MDP0000785544, MDP0000785757, MDP0000786110, MDP0000786165, MDP0000786181, MDP0000786331, MDP0000786461, MDP0000786463, MDP0000786502, MDP0000786507, MDP0000786851, MDP0000787172, MDP0000787216, MDP0000788155, MDP0000788186, MDP0000788655, MDP0000788664, MDP0000788686, MDP0000789039, MDP0000789055,
MDP0000789121, MDP0000789285, MDP0000789719, MDP0000790026, MDP0000790343, MDP0000790364, MDP0000790649, MDP0000790705, MDP0000790788, MDP0000791092, MDP0000791730, MDP0000791870, MDP0000791959, MDP0000792050, MDP0000792394, MDP0000792416, MDP0000792433, MDP0000792463, MDP0000792539, MDP0000792594, MDP0000792725, MDP0000793036, MDP0000793287, MDP0000793295, MDP0000793615,
MDP0000793744, MDP0000794316, MDP0000794663, MDP0000794801, MDP0000794927, MDP0000795157, MDP0000795319, MDP0000795432, MDP0000795821, MDP0000796160, MDP0000796451, MDP0000796508, MDP0000796758, MDP0000796985, MDP0000797194, MDP0000797360, MDP0000797875, MDP0000798088, MDP0000798346, MDP0000798443, MDP0000798662, MDP0000798771, MDP0000798830, MDP0000799054, MDP0000799306,
MDP0000799400, MDP0000799442, MDP0000799547, MDP0000799573, MDP0000799893, MDP0000799946, MDP0000800322, MDP0000800344, MDP0000800352, MDP0000800581, MDP0000800689, MDP0000800788, MDP0000801765, MDP0000802026, MDP0000802300, MDP0000802413, MDP0000803520, MDP0000803575, MDP0000803797, MDP0000803873, MDP0000804317, MDP0000804361, MDP0000804427, MDP0000804580, MDP0000804620,
MDP0000804929, MDP0000805037, MDP0000805105, MDP0000805367, MDP0000805615, MDP0000805832, MDP0000806174, MDP0000807087, MDP0000807331, MDP0000807341, MDP0000807487, MDP0000807889, MDP0000807958, MDP0000807984, MDP0000808066, MDP0000808281, MDP0000808464, MDP0000808582, MDP0000808664, MDP0000808772, MDP0000808833, MDP0000809215, MDP0000809218, MDP0000810460, MDP0000810488,
MDP0000810896, MDP0000811769, MDP0000812001, MDP0000812018, MDP0000812209, MDP0000812223, MDP0000812329, MDP0000812560, MDP0000812982, MDP0000813267, MDP0000813339, MDP0000815327, MDP0000815521, MDP0000815644, MDP0000816297, MDP0000816382, MDP0000816562, MDP0000816652, MDP0000816743, MDP0000816968, MDP0000817143, MDP0000817278, MDP0000817288, MDP0000817646, MDP0000818514,
MDP0000818940, MDP0000818944, MDP0000819275, MDP0000819499, MDP0000819805, MDP0000820227, MDP0000820273, MDP0000820453, MDP0000820525, MDP0000820789, MDP0000821003, MDP0000821608, MDP0000821909, MDP0000821933, MDP0000821959, MDP0000822625, MDP0000823039, MDP0000823335, MDP0000823488, MDP0000823574, MDP0000823718, MDP0000823781, MDP0000824176, MDP0000824406, MDP0000824440,
MDP0000824501, MDP0000824892, MDP0000824961, MDP0000825188, MDP0000825510, MDP0000826016, MDP0000826547, MDP0000826636, MDP0000827117, MDP0000827286, MDP0000827347, MDP0000827637, MDP0000827881, MDP0000827937, MDP0000828027, MDP0000828055, MDP0000828287, MDP0000828392, MDP0000829038, MDP0000829083, MDP0000829145, MDP0000829998, MDP0000830588, MDP0000830589, MDP0000830772,
MDP0000830882, MDP0000831007, MDP0000831988, MDP0000831994, MDP0000832066, MDP0000832246, MDP0000832771, MDP0000833114, MDP0000833488, MDP0000833759, MDP0000833885, MDP0000834306, MDP0000834642, MDP0000834768, MDP0000834789, MDP0000834805, MDP0000834828, MDP0000834920, MDP0000835003, MDP0000835088, MDP0000835211, MDP0000835230, MDP0000835304, MDP0000835812, MDP0000835914,
MDP0000836043, MDP0000836166, MDP0000836293, MDP0000836932, MDP0000837139, MDP0000837618, MDP0000837884, MDP0000838018, MDP0000838058, MDP0000838206, MDP0000838358, MDP0000838737, MDP0000838937, MDP0000839291, MDP0000839371, MDP0000839853, MDP0000839889, MDP0000840014, MDP0000840360, MDP0000840421, MDP0000840674, MDP0000841540, MDP0000841642, MDP0000841703, MDP0000842296,
MDP0000842586, MDP0000842644, MDP0000843015, MDP0000843097, MDP0000843352, MDP0000843359, MDP0000843691, MDP0000843738, MDP0000843744, MDP0000843767, MDP0000843980, MDP0000844180, MDP0000844237, MDP0000844367, MDP0000845065, MDP0000845576, MDP0000845594, MDP0000846860, MDP0000846861, MDP0000847090, MDP0000847111, MDP0000847719, MDP0000847807, MDP0000848218, MDP0000848484,
MDP0000848515, MDP0000848588, MDP0000848627, MDP0000848640, MDP0000849234, MDP0000849339, MDP0000849544, MDP0000849577, MDP0000849735, MDP0000849815, MDP0000849985, MDP0000850255, MDP0000850409, MDP0000850448, MDP0000850643, MDP0000851476, MDP0000851477, MDP0000851479, MDP0000851531, MDP0000851701, MDP0000852180, MDP0000853274, MDP0000853499, MDP0000853638, MDP0000854094,
MDP0000854228, MDP0000854331, MDP0000854437, MDP0000854534, MDP0000854535, MDP0000854686, MDP0000856326, MDP0000857202, MDP0000857268, MDP0000857626, MDP0000857661, MDP0000858039, MDP0000858108, MDP0000858175, MDP0000858290, MDP0000858314, MDP0000858505, MDP0000858842, MDP0000858898, MDP0000858983, MDP0000859052, MDP0000859227, MDP0000859265, MDP0000859326, MDP0000859597,
MDP0000859733, MDP0000859828, MDP0000860039, MDP0000860251, MDP0000860403, MDP0000861320, MDP0000861390, MDP0000861601, MDP0000861858, MDP0000861901, MDP0000862273, MDP0000862418, MDP0000863013, MDP0000863027, MDP0000863249, MDP0000864347, MDP0000864511, MDP0000864669, MDP0000864726, MDP0000864935, MDP0000865703, MDP0000865714, MDP0000865739, MDP0000866013, MDP0000866160,
MDP0000866170, MDP0000866265, MDP0000866510, MDP0000866611, MDP0000866809, MDP0000867146, MDP0000867240, MDP0000867324, MDP0000867534, MDP0000867730, MDP0000867915, MDP0000868388, MDP0000868551, MDP0000868659, MDP0000869086, MDP0000869125, MDP0000869140, MDP0000869369, MDP0000869545, MDP0000869750, MDP0000869751, MDP0000870142, MDP0000870405, MDP0000870406, MDP0000870496,
MDP0000870778, MDP0000871080, MDP0000871187, MDP0000871361, MDP0000871371, MDP0000871412, MDP0000871598, MDP0000871625, MDP0000871812, MDP0000872073, MDP0000872167, MDP0000872262, MDP0000873258, MDP0000873376, MDP0000874072, MDP0000874166, MDP0000874504, MDP0000874637, MDP0000874708, MDP0000874759, MDP0000874800, MDP0000875181, MDP0000875479, MDP0000875621, MDP0000876184,
MDP0000876280, MDP0000876630, MDP0000877152, MDP0000877380, MDP0000877764, MDP0000878006, MDP0000878079, MDP0000878094, MDP0000878684, MDP0000878790, MDP0000879058, MDP0000879104, MDP0000879759, MDP0000879781, MDP0000880312, MDP0000880401, MDP0000881125, MDP0000881442, MDP0000882156, MDP0000882683, MDP0000882701, MDP0000883227, MDP0000883782, MDP0000883941, MDP0000884186,
MDP0000884247, MDP0000884313, MDP0000884408, MDP0000884470, MDP0000885216, MDP0000885236, MDP0000885425, MDP0000885462, MDP0000885756, MDP0000885773, MDP0000886230, MDP0000886270, MDP0000886327, MDP0000886876, MDP0000886966, MDP0000887009, MDP0000887072, MDP0000887093, MDP0000887328, MDP0000887474, MDP0000887805, MDP0000887896, MDP0000887949, MDP0000888095, MDP0000888569,
MDP0000889159, MDP0000889413, MDP0000889414, MDP0000889536, MDP0000890106, MDP0000890198, MDP0000890692, MDP0000891068, MDP0000891103, MDP0000891349, MDP0000891698, MDP0000892318, MDP0000893044, MDP0000893876, MDP0000893990, MDP0000893993, MDP0000894041, MDP0000894204, MDP0000894344, MDP0000894488, MDP0000895151, MDP0000895282, MDP0000895313, MDP0000895317, MDP0000895514,
MDP0000895624, MDP0000895780, MDP0000896053, MDP0000896377, MDP0000896593, MDP0000897125, MDP0000897242, MDP0000897274, MDP0000897366, MDP0000897504, MDP0000897676, MDP0000897681, MDP0000897943, MDP0000898292, MDP0000898325, MDP0000898423, MDP0000898514, MDP0000898556, MDP0000898700, MDP0000899294, MDP0000899297, MDP0000899331, MDP0000899407, MDP0000899413, MDP0000899508,
MDP0000899916, MDP0000900345, MDP0000901016, MDP0000901134, MDP0000901201, MDP0000901379, MDP0000901478, MDP0000901798, MDP0000902050, MDP0000902119, MDP0000902209, MDP0000902338, MDP0000902533, MDP0000902581, MDP0000902760, MDP0000903083, MDP0000903267, MDP0000903481, MDP0000903511, MDP0000903965, MDP0000904532, MDP0000904673, MDP0000904826, MDP0000905296, MDP0000905389,
MDP0000905414, MDP0000905888, MDP0000905938, MDP0000906082, MDP0000906161, MDP0000906349, MDP0000906921, MDP0000907313, MDP0000907632, MDP0000907785, MDP0000908041, MDP0000908231, MDP0000908645, MDP0000908853, MDP0000908953, MDP0000909037, MDP0000909091, MDP0000909179, MDP0000909653, MDP0000909874, MDP0000909888, MDP0000909996, MDP0000910211, MDP0000910257, MDP0000910487,
MDP0000910561, MDP0000910638, MDP0000910648, MDP0000910939, MDP0000911003, MDP0000911085, MDP0000911132, MDP0000911724, MDP0000911918, MDP0000911955, MDP0000911962, MDP0000912127, MDP0000912164, MDP0000912256, MDP0000912491, MDP0000912759, MDP0000912900, MDP0000913661, MDP0000913740, MDP0000913810, MDP0000914082, MDP0000914083, MDP0000915100, MDP0000915616, MDP0000915989,
MDP0000916112, MDP0000916394, MDP0000916403, MDP0000916623, MDP0000916647, MDP0000916669, MDP0000916788, MDP0000917037, MDP0000917175, MDP0000917496, MDP0000917513, MDP0000917573, MDP0000918416, MDP0000918472, MDP0000918616, MDP0000918644, MDP0000918764, MDP0000919338, MDP0000919472, MDP0000919667, MDP0000919694, MDP0000919982, MDP0000920394, MDP0000920400, MDP0000920404,
MDP0000920535, MDP0000920870, MDP0000920996, MDP0000921033, MDP0000921402, MDP0000921426, MDP0000921896, MDP0000922391, MDP0000922476, MDP0000922701, MDP0000922840, MDP0000922876, MDP0000923167, MDP0000923219, MDP0000923777, MDP0000924775, MDP0000924843, MDP0000924974, MDP0000924977, MDP0000925426, MDP0000925711, MDP0000925901, MDP0000926265, MDP0000926466, MDP0000926492,
MDP0000926531, MDP0000926586, MDP0000926697, MDP0000926809, MDP0000926859, MDP0000926890, MDP0000927584, MDP0000927700, MDP0000927757, MDP0000927779, MDP0000927934, MDP0000928034, MDP0000928293, MDP0000928608, MDP0000928741, MDP0000929168, MDP0000929259, MDP0000929321, MDP0000929983, MDP0000930401, MDP0000930530, MDP0000930760, MDP0000930868, MDP0000930907, MDP0000931030,
MDP0000931048, MDP0000931057, MDP0000931096, MDP0000931878, MDP0000931898, MDP0000932247, MDP0000932255, MDP0000932292, MDP0000932407, MDP0000932845, MDP0000932976, MDP0000933110, MDP0000933119, MDP0000933306, MDP0000933329, MDP0000933387, MDP0000933461, MDP0000933477, MDP0000933936, MDP0000934048, MDP0000934489, MDP0000934607, MDP0000934816, MDP0000934901, MDP0000935390,
MDP0000935651, MDP0000935660, MDP0000935925, MDP0000935969, MDP0000935996, MDP0000936159, MDP0000936573, MDP0000937158, MDP0000937401, MDP0000938038, MDP0000938352, MDP0000938427, MDP0000939172, MDP0000939266, MDP0000939408, MDP0000939414, MDP0000939744, MDP0000939914, MDP0000940073, MDP0000940086, MDP0000940179, MDP0000940491, MDP0000940742, MDP0000940828, MDP0000941162,
MDP0000941174, MDP0000941521, MDP0000941839, MDP0000941863, MDP0000941885, MDP0000941928, MDP0000941955, MDP0000942148, MDP0000942678, MDP0000942775, MDP0000943081, MDP0000943292, MDP0000943296, MDP0000943426, MDP0000943761, MDP0000943790, MDP0000944210, MDP0000944310, MDP0000945004, MDP0000945325, MDP0000945492, MDP0000945548, MDP0000945689, MDP0000945712, MDP0000945841,
MDP0000946260, MDP0000946278, MDP0000946445, MDP0000946683, MDP0000946923, MDP0000946984, MDP0000946987, MDP0000947031, MDP0000947249, MDP0000947449, MDP0000947647, MDP0000948037, MDP0000948242, MDP0000948331, MDP0000948404, MDP0000948507, MDP0000948518, MDP0000949271, MDP0000949534, MDP0000949589, MDP0000950062, MDP0000950218, MDP0000950316, MDP0000950353, MDP0000950533,
MDP0000950987, MDP0000950997, MDP0000950999, MDP0000951028, MDP0000951190, MDP0000951395, MDP0000951420, MDP0000951615, MDP0000951975, MDP0000952156

Regulon: MDP0000273251 targets
